5-phospho-alpha-D-ribose 1-diphosphate biosynthesis in Fodinibius sediminis

Class: Metabolic intermediate biosynthesis. Proteins placed by automatic annotation (unreviewed entries).

Sub-pathway: 5-phospho-alpha-D-ribose 1-diphosphate from D-ribose 5-phosphate (route I)
Step 1 of 1: ribose-phosphate diphosphokinase (EC 2.7.6.1). Genes: prs (SAMN06265218_108112, A0A521D3Z1)
  D-ribose 5-phosphate + ATP = 5-phospho-alpha-D-ribose 1-diphosphate + AMP + H(+) [RHEA:15609]

Not placed at a step:
Member: phosphopentomutase (EC 5.4.2.7). Genes: deoB (SAMN06265218_102301, A0A521B8U1)
  alpha-D-ribose 1-phosphate = D-ribose 5-phosphate [RHEA:18793]
  2-deoxy-alpha-D-ribose 1-phosphate = 2-deoxy-D-ribose 5-phosphate [RHEA:27658]
